Clade-specific metabolism > Brassicaceae > glucosinolate biosynthesis > methylthioalkylmalate isomerase heterodimer > small subunit
Ananas comosus, MapMan bin assignment (PLAZA 5.0)

Identifier: 30.1.1.3.2
Parent bin: Clade-specific metabolism > Brassicaceae > glucosinolate biosynthesis > methylthioalkylmalate isomerase heterodimer

Genes assigned to this bin (1):
- LOC109707740 (3-isopropylmalate dehydratase small subunit 3-like)
